L-isoleucine biosynthesis in Dickeya poaceiphila

Class: Amino-acid biosynthesis. Proteins placed by automatic annotation (unreviewed entries).

Sub-pathway: 2-oxobutanoate from L-threonine
Step 1 of 1: threonine ammonia-lyase (EC 4.3.1.19). Genes: ilvA (Dpoa569_0000263, A0A5B8I0W6)
  L-threonine = 2-oxobutanoate + NH4(+) [RHEA:22108]

Sub-pathway: L-isoleucine from 2-oxobutanoate
Step 1 of 4: acetolactate synthase (EC 2.2.1.6). Genes: ilvB (Dpoa569_0000596, A0A5B8HHG7), ilvN (Dpoa569_0000615, A0A5B8I2A5), ilvI (Dpoa569_0000614, A0A5B8I2B5), ilvN (Dpoa569_0000595, A0A5B8I2H7), Dpoa569_0000259 (A0A5B8I604)
  2 pyruvate + H(+) = (2S)-2-acetolactate + CO2 [RHEA:25249]
Step 2 of 4: ketol-acid reductoisomerase (NADP(+)) (EC 1.1.1.86); ketol-acid reductoisomerase [NAD(P)(+)] (EC 1.1.1.383). Genes: ilvC (Dpoa569_0000267, A0A5B8I0W0)
  (2R)-2,3-dihydroxy-3-methylbutanoate + NADP(+) = (2S)-2-acetolactate + NADPH + H(+) [RHEA:22068]
  (2R,3R)-2,3-dihydroxy-3-methylpentanoate + NADP(+) = (S)-2-ethyl-2-hydroxy-3-oxobutanoate + NADPH + H(+) [RHEA:13493]
Step 3 of 4: dihydroxy-acid dehydratase (EC 4.2.1.9). Genes: ilvD (Dpoa569_0000262, A0A5B8I0W1)
  (2R)-2,3-dihydroxy-3-methylbutanoate = 3-methyl-2-oxobutanoate + H2O [RHEA:24809]
  (2R,3R)-2,3-dihydroxy-3-methylpentanoate = (S)-3-methyl-2-oxopentanoate + H2O [RHEA:27694]
Step 4 of 4: branched-chain-amino-acid transaminase (EC 2.6.1.42). Genes: ilvE (Dpoa569_0000261, A0A5B8HZ70)
  L-isoleucine + 2-oxoglutarate = (S)-3-methyl-2-oxopentanoate + L-glutamate [RHEA:24801]
  L-valine + 2-oxoglutarate = 3-methyl-2-oxobutanoate + L-glutamate [RHEA:24813]
  L-leucine + 2-oxoglutarate = 4-methyl-2-oxopentanoate + L-glutamate [RHEA:18321]
